Protein lipoylation via exogenous pathway in Liparis tanakae

Class: Protein modification. Proteins placed by automatic annotation (unreviewed entries).

Other members. Genes: LIPT1 (EYF80_049562, A0A4Z2FH89)
